# Protein modification > cysteine disulfide formation > endoplasmic reticulum > protein disulfide isomerase (PDI-L)

Organism: Medicago truncatula
Source: MapMan bin assignment (PLAZA 5.0)

Genes assigned to this bin (4):
Medtr4g059450 Medtr2g101880 Medtr3g088220 Medtr2g094180

Identifier: 18.12.1.4
Parent bin: Protein modification > cysteine disulfide formation > endoplasmic reticulum
